EMBL GEMs Phormidium ambiguum IAM M 71: Vitamins and Cofactor Biosynthesis
Organism: Phormidium ambiguum IAM M 71
6 reactions and 4 genes.
The model file names no subsystems; reactions are grouped by the subsystem or pathway that their identifiers have in BiGG, VMH, KEGG or MetaCyc, so a group may be only a fragment of its pathway.

reaction | equation | compartment | EC | gene rule | PMID
CPPPGOAN2: Oxygen Independent coproporphyrinogen-III oxidase | 2 S-Adenosyl-L-methionine + Coproporphyrinogen III + 2 NADPH + 2 Ferredoxin (oxidized form 4:2) -> 2 CO2 + 2 5'-Deoxyadenosine + 2 H+ + 2 L-Methionine + 2 NADP+ + Protoporphyrinogen IX + 2 Ferredoxin (reduced form 4:2) | cytosol | - | WP_084555081.1 | -
HMPK2: Hydroxymethylpyrimidine kinase (CTP) | 4-Amino-5-hydroxymethyl-2-methylpyrimidine + CTP -> 4-Amino-2-methyl-5-phosphomethylpyrimidine + CDP + H+ | cytosol | - | WP_073591664.1 | -
HMPK3: Hydroxymethylpyrimidine kinase (UTP) | 4-Amino-5-hydroxymethyl-2-methylpyrimidine + UTP -> 4-Amino-2-methyl-5-phosphomethylpyrimidine + H+ + UDP | cytosol | - | WP_073591664.1 | -
HMPK4: Hydroxymethylpyrimidine kinase (GTP) | 4-Amino-5-hydroxymethyl-2-methylpyrimidine + GTP -> 4-Amino-2-methyl-5-phosphomethylpyrimidine + GDP + H+ | cytosol | - | WP_073591664.1 | -
MTHFR: 5,10-methylenetetrahydrofolate reductase (FADH2) | FADH2 + H+ + 5,10-Methylenetetrahydrofolate -> 5-Methyltetrahydrofolate + FAD | cytosol | 1.7.99.5 | WP_073596240.1 | -
PPNCL: Phosphopantothenate-cysteine ligase | D-4'-Phosphopantothenate + CTP + L-Cysteine -> N-((R)-4-Phosphopantothenoyl)-L-cysteine + CDP + H+ + Phosphate | cytosol | 6.3.2.5 | WP_073594756.1 | -

Genes: WP_084555081.1, WP_073591664.1, WP_073596240.1, WP_073594756.1